Organism: Brassica oleracea
Source: MapMan bin assignment (PLAZA 5.0)

Genes assigned to this bin (1):
- BolSC45t60875H

MapMan bin: RNA biosynthesis > organelle machinery > RNA polymerase activities > plastid-encoded RNA polymerase (PEP) complex > core components > core component RpoC1
Identifier: 15.6.1.2.1.3
Parent bin: RNA biosynthesis > organelle machinery > RNA polymerase activities > plastid-encoded RNA polymerase (PEP) complex > core components
